MapMan bin: Cell wall organisation > hemicellulose > arabinogalactan > biosynthesis > beta-1,3-galactosyltransferase
Species: Spirodela polyrhiza
Database: MapMan bin assignment (PLAZA 5.0)
Identifier: 21.2.5.1.1
Parent bin: Cell wall organisation > hemicellulose > arabinogalactan > biosynthesis

Genes assigned to this bin (8):
- Spipo15G0023400
- Spipo20G0018500
- Spipo14G0048700
- Spipo17G0032800
- Spipo4G0008000
- Spipo7G0020800
- Spipo14G0011600
- Spipo18G0012500
